DTTP biosynthesis in Vibrio quintilis

Class: Pyrimidine metabolism. Proteins placed by automatic annotation (unreviewed entries).

Member: thymidylate synthase (EC 2.1.1.45). Genes: thyA (VQ7734_00975, A0A1M7YRW2)
  dUMP + (6R)-5,10-methylene-5,6,7,8-tetrahydrofolate = 7,8-dihydrofolate + dTMP [RHEA:12104]
